# Two-component system - Mucilaginibacter ginsenosidivorax
KEGG pathway mgk02020
Organism: Mucilaginibacter ginsenosidivorax (Prokaryotes > Bacteria > Bacteroidota > Mucilaginibacter)
The steps and any description are KEGG's general ones. This genome's genes are matched to them by orthology.
Class: Environmental Information Processing > Signal transduction

## Interactions and regulation (reference wiring, genes placed by orthology)
- Key: -> activation, -| inhibition, => induced expression, =| repressed expression, --- binding, -+- dissociation, ..> indirect effect, -/- lost interaction, ... state change.
- Orthophosphate is linked to FSB76_08865 [phoR]/FSB76_14395 [phoR]/FSB76_14590 [phoR] (relation type not given)
- Potassium cation -> FSB76_09160 [kdpD]
- Oxygen is linked to FSB76_15605 [nreB] (relation type not given)
- FSB76_10985 [cheA] -> FSB76_11015 [cheB]/FSB76_25440 [cheB] (phosphorylation)
- Oxygen is linked to FSB76_27700 [fixL] (relation type not given)

## Genes
- FSB76_31670: cytochrome ubiquinol oxidase subunit I [K00425; EC 7.1.1.7]
- FSB76_31675: cytochrome d ubiquinol oxidase subunit II [K00426; EC 7.1.1.7]
- FSB76_11005: chemotaxis protein CheR [K00575; EC 2.1.1.80]
- FSB76_25445: protein-glutamate O-methyltransferase CheR [K00575; EC 2.1.1.80]
- FSB76_04645: acetyl-CoA C-acyltransferase [K00626; EC 2.3.1.9]
- FSB76_23230: alkaline phosphatase [K01077; EC 3.1.3.1]
- FSB76_02235: glycoside hydrolase family 5 protein [K01179; EC 3.2.1.4]
- FSB76_02240: cellulase family glycosylhydrolase [K01179; EC 3.2.1.4]
- FSB76_02265: cellulase family glycosylhydrolase [K01179; EC 3.2.1.4]
- FSB76_04465: cellulase family glycosylhydrolase [K01179; EC 3.2.1.4]
- FSB76_04495: cellulase family glycosylhydrolase [K01179; EC 3.2.1.4]
- FSB76_07680: glycoside hydrolase family 5 protein [K01179; EC 3.2.1.4]
- FSB76_15815: cellulase family glycosylhydrolase [K01179; EC 3.2.1.4]
- FSB76_25960: glycoside hydrolase family 5 protein [K01179; EC 3.2.1.4]
- FSB76_29945: cellulase [K01179; EC 3.2.1.4]
- kdpA (FSB76_09175): potassium-transporting ATPase potassium-binding subunit [K01546]
- kdpB (FSB76_09170): potassium-transporting ATPase subunit KdpB [K01547; EC 7.2.2.6]
- FSB76_25880: glutamine synthetase type III [K01915; EC 6.3.1.2]
- FSB76_27020: glutamine synthetase [K01915; EC 6.3.1.2]
- FSB76_27030: glutamine synthetase [K01915; EC 6.3.1.2]
- FSB76_08940: heme A synthase [K02259; EC 1.17.99.9]
- dnaA (FSB76_16990): chromosomal replication initiator protein [K02313]
- rpoN (FSB76_27905): RNA polymerase sigma-54 factor [K03092]
- FSB76_10985: chemotaxis protein CheA [K03407; EC 2.7.13.3]
- FSB76_11015: chemotaxis response regulator protein-glutamate methylesterase [K03412; EC 3.1.1.61, 3.5.1.44]
- FSB76_25440: chemotaxis protein CheB [K03412; EC 3.1.1.61, 3.5.1.44]
- FSB76_16395: Do family serine endopeptidase [K04771; EC 3.4.21.107]
- FSB76_18195: PDZ domain-containing protein [K04771; EC 3.4.21.107]
- FSB76_25520: trypsin-like peptidase domain-containing protein [K04771; EC 3.4.21.107]
- FSB76_14070: DUF4974 domain-containing protein [K07165]
- FSB76_14945: DUF4974 domain-containing protein [K07165]
- FSB76_28430: FecR family protein [K07165]
- FSB76_08865: HAMP domain-containing histidine kinase [K07636; EC 2.7.13.3]
- FSB76_14395: sensor histidine kinase [K07636; EC 2.7.13.3]
- FSB76_14590: HAMP domain-containing histidine kinase [K07636; EC 2.7.13.3]
- FSB76_09160: sensor protein KdpD [K07646; EC 2.7.13.3]
- FSB76_01270: PAS domain S-box protein [K07652; EC 2.7.13.3]
- FSB76_09155: HAMP domain-containing protein [K07652; EC 2.7.13.3]
- FSB76_22645: PAS domain S-box protein [K07652; EC 2.7.13.3]
- FSB76_31090: PAS domain S-box protein [K07652; EC 2.7.13.3]
- FSB76_15605: sensor histidine kinase [K07683; EC 2.7.13.3]
- FSB76_15665: M15 family metallopeptidase [K08641; EC 3.4.13.22]
- FSB76_21230: c-type cytochrome [K08738]
- dctA (FSB76_05835): aerobic C4-dicarboxylate transport protein [K11103]
- FSB76_10740: GAF domain-containing protein [K11354; EC 2.7.13.3]
- FSB76_18375: HAMP domain-containing protein [K11383; EC 2.7.13.3]
- FSB76_21465: TolC family protein [K12340]
- FSB76_31040: PAS domain S-box protein [K13533; EC 2.7.13.3]
- FSB76_27700: PAS domain S-box protein [K14986; EC 2.7.13.3]
- ccoN (FSB76_27760): cytochrome-c oxidase, cbb3-type subunit I [K15862; EC 7.1.1.9]
- FSB76_19075: polysaccharide biosynthesis tyrosine autokinase [K16692; EC 2.7.10.3]
- FSB76_19820: polysaccharide biosynthesis tyrosine autokinase [K16692; EC 2.7.10.3]
- FSB76_27230: polysaccharide biosynthesis tyrosine autokinase [K16692; EC 2.7.10.3]
- FSB76_01450: hypothetical protein [K20483; EC 3.13.2.4]
- FSB76_05105: response regulator [K20974; EC 2.7.13.3]
- FSB76_06120: response regulator [K20974; EC 2.7.13.3]
- FSB76_26150: RNA polymerase sigma-70 factor [K23514]
- FSB76_06370: low molecular weight phosphotyrosine protein phosphatase [K25307; EC 3.1.3.48]
